# BGIOSGA011302 targets

Organism: Oryza sativa Indica Group
Source: PlantRegMap
Method: promoter scan with the factor's binding motif, no further support

Genes with the motif in their promoter (260):
BGIOSGA020635, BGIOSGA022904, BGIOSGA002735, BGIOSGA026368, BGIOSGA015921, BGIOSGA013318, BGIOSGA028755, BGIOSGA023726, BGIOSGA036981, BGIOSGA030276, BGIOSGA024653, BGIOSGA023079, BGIOSGA038460, BGIOSGA034360, BGIOSGA035395, BGIOSGA023194, BGIOSGA040115, BGIOSGA037394, BGIOSGA025220, BGIOSGA008681, BGIOSGA020920, BGIOSGA036133, BGIOSGA023993, BGIOSGA006316, BGIOSGA009962,
BGIOSGA019700, BGIOSGA007307, BGIOSGA032547, BGIOSGA017919, BGIOSGA003131, BGIOSGA007953, BGIOSGA021375, BGIOSGA013191, BGIOSGA012808, BGIOSGA029757, BGIOSGA012556, BGIOSGA004351, BGIOSGA005322, BGIOSGA003324, BGIOSGA029957, BGIOSGA038272, BGIOSGA010885, BGIOSGA004768, BGIOSGA017050, BGIOSGA014553, BGIOSGA030246, BGIOSGA006663, BGIOSGA038146, BGIOSGA004532, BGIOSGA014334,
BGIOSGA039490, BGIOSGA014423, BGIOSGA020273, BGIOSGA009998, BGIOSGA025980, BGIOSGA028493, BGIOSGA010350, BGIOSGA036057, BGIOSGA038792, BGIOSGA019371, BGIOSGA005228, BGIOSGA026048, BGIOSGA026302, BGIOSGA040109, BGIOSGA004069, BGIOSGA019068, BGIOSGA025999, BGIOSGA027543, BGIOSGA007345, BGIOSGA033989, BGIOSGA024290, BGIOSGA034805, BGIOSGA012015, BGIOSGA005434, BGIOSGA010402,
BGIOSGA038796, BGIOSGA021429, BGIOSGA002255, BGIOSGA011231, BGIOSGA003130, BGIOSGA031928, BGIOSGA031165, BGIOSGA001736, BGIOSGA026627, BGIOSGA002896, BGIOSGA015251, BGIOSGA002893, BGIOSGA017417, BGIOSGA005975, BGIOSGA014725, BGIOSGA008112, BGIOSGA038522, BGIOSGA006057, BGIOSGA005985, BGIOSGA024095, BGIOSGA027634, BGIOSGA009662, BGIOSGA012027, BGIOSGA020691, BGIOSGA029984,
BGIOSGA014107, BGIOSGA029538, BGIOSGA011121, BGIOSGA013558, BGIOSGA017365, BGIOSGA011297, BGIOSGA002296, BGIOSGA005797, BGIOSGA003163, BGIOSGA039215, BGIOSGA014505, BGIOSGA000341, BGIOSGA039847, BGIOSGA001078, BGIOSGA036129, BGIOSGA000854, BGIOSGA007175, BGIOSGA032267, BGIOSGA005677, BGIOSGA012181, BGIOSGA008909, BGIOSGA036024, BGIOSGA038729, BGIOSGA039293, BGIOSGA009320,
BGIOSGA015642, BGIOSGA031938, BGIOSGA012774, BGIOSGA040339, BGIOSGA038733, BGIOSGA012464, BGIOSGA012449, BGIOSGA032821, BGIOSGA003591, BGIOSGA016843, BGIOSGA019134, BGIOSGA031497, BGIOSGA033740, BGIOSGA019100, BGIOSGA019654, BGIOSGA026050, BGIOSGA040136, BGIOSGA038626, BGIOSGA039701, BGIOSGA013426, BGIOSGA028791, BGIOSGA008749, BGIOSGA033881, BGIOSGA025588, BGIOSGA035335,
BGIOSGA000105, BGIOSGA021758, BGIOSGA007248, BGIOSGA018395, BGIOSGA018797, BGIOSGA002662, BGIOSGA009810, BGIOSGA027432, BGIOSGA014982, BGIOSGA029960, BGIOSGA015095, BGIOSGA009772, BGIOSGA008785, BGIOSGA005727, BGIOSGA014531, BGIOSGA012225, BGIOSGA031683, BGIOSGA013868, BGIOSGA006198, BGIOSGA034946, BGIOSGA000541, BGIOSGA001008, BGIOSGA027862, BGIOSGA033463, BGIOSGA033871,
BGIOSGA031967, BGIOSGA018526, BGIOSGA009579, BGIOSGA000796, BGIOSGA036402, BGIOSGA030472, BGIOSGA027633, BGIOSGA012092, BGIOSGA035414, BGIOSGA028324, BGIOSGA001123, BGIOSGA015550, BGIOSGA005524, BGIOSGA030978, BGIOSGA007079, BGIOSGA009148, BGIOSGA033188, BGIOSGA002352, BGIOSGA003686, BGIOSGA025094, BGIOSGA012701, BGIOSGA029248, BGIOSGA039185, BGIOSGA032716, BGIOSGA040085,
BGIOSGA028552, BGIOSGA022243, BGIOSGA020453, BGIOSGA033439, BGIOSGA029911, BGIOSGA008673, BGIOSGA036544, BGIOSGA017083, BGIOSGA038773, BGIOSGA013770, BGIOSGA026439, BGIOSGA034879, BGIOSGA004865, BGIOSGA009426, BGIOSGA000805, BGIOSGA012099, BGIOSGA008441, BGIOSGA014179, BGIOSGA023431, BGIOSGA007281, BGIOSGA012609, BGIOSGA012554, BGIOSGA012193, BGIOSGA020128, BGIOSGA017936,
BGIOSGA017113, BGIOSGA030959, BGIOSGA028237, BGIOSGA015795, BGIOSGA006310, BGIOSGA021547, BGIOSGA002865, BGIOSGA000263, BGIOSGA007542, BGIOSGA031933, BGIOSGA009780, BGIOSGA039999, BGIOSGA005879, BGIOSGA027313, BGIOSGA001077, BGIOSGA013609, BGIOSGA023191, BGIOSGA004614, BGIOSGA038795, BGIOSGA037994, BGIOSGA011975, BGIOSGA009831, BGIOSGA029265, BGIOSGA019845, BGIOSGA031010,
BGIOSGA040568, BGIOSGA002665, BGIOSGA019907, BGIOSGA020587, BGIOSGA023497, BGIOSGA006899, BGIOSGA032197, BGIOSGA040023, BGIOSGA035825, BGIOSGA009824
